[NiFe] hydrogenase maturation in Actinomadura litoris

Class: Protein modification. Proteins placed by automatic annotation (unreviewed entries).

Member. Genes: hypF (GNZ18_24110, A0A7K1L5W7)
  C-terminal L-cysteinyl-[HypE protein] + carbamoyl phosphate + ATP + H2O = C-terminal S-carboxamide-L-cysteinyl-[HypE protein] + AMP + phosphate + diphosphate + H(+) [RHEA:55636]
